External stimuli response > pathogen > pattern-triggered immunity (PTI) network > fungal elicitor response > CERK1-LYK5 chitin receptor complex > component LYK5
Arabidopsis thaliana, MapMan bin assignment (PLAZA 5.0)

Identifier: 26.9.1.2.1.1
Parent bin: External stimuli response > pathogen > pattern-triggered immunity (PTI) network > fungal elicitor response > CERK1-LYK5 chitin receptor complex

Genes assigned to this bin (1):
- LYK2 (Protein kinase superfamily protein)
